AMP biosynthesis via de novo pathway in Peteryoungia ipomoeae

Class: Purine metabolism. Proteins placed by automatic annotation (unreviewed entries).

Sub-pathway: AMP from IMP
Step 1 of 2: adenylosuccinate synthase (EC 6.3.4.4). Genes: purA (FAA97_18390, A0A4S8NTI8), purA (FAA97_15545, A0A4S8NV09)
  IMP + L-aspartate + GTP = N(6)-(1,2-dicarboxyethyl)-AMP + GDP + phosphate + 2 H(+) [RHEA:15753]
Step 2 of 2: adenylosuccinate lyase (EC 4.3.2.2). Genes: FAA97_18395 (A0A4S8NZI3)
  N(6)-(1,2-dicarboxyethyl)-AMP = fumarate + AMP [RHEA:16853]
  (2S)-2-[5-amino-1-(5-phospho-beta-D-ribosyl)imidazole-4-carboxamido]succinate = 5-amino-1-(5-phospho-beta-D-ribosyl)imidazole-4-carboxamide + fumarate [RHEA:23920]
Step 2 of 2: adenylosuccinate lyase (EC 4.3.2.2). Genes: FAA97_02055 (A0A4S8PAD4)
  (2S)-2-[5-amino-1-(5-phospho-beta-D-ribosyl)imidazole-4-carboxamido]succinate = 5-amino-1-(5-phospho-beta-D-ribosyl)imidazole-4-carboxamide + fumarate [RHEA:23920]
  N(6)-(1,2-dicarboxyethyl)-AMP = fumarate + AMP [RHEA:16853]
